Polypeptide chain elongation in Porphyromonas circumdentaria

Class: Protein biosynthesis. Proteins placed by automatic annotation (unreviewed entries).

Other members. Genes: efp (SAMN02745171_01590, A0A1T4PWK4)
